Pathway: Fatty acid biosynthesis - Thermanaerovibrio acidaminovorans
KEGG pathway tai00061
Organism: Thermanaerovibrio acidaminovorans (Prokaryotes > Bacteria > Synergistota > Thermanaerovibrio)
The steps and any description are KEGG's general ones. This genome's genes are matched to them by orthology.
Class: Metabolism > Lipid metabolism

## Fatty acid biosynthesis, elongation (module M00083, complete in this genome)
(1) Acetyl-[acyl-carrier protein] + Malonyl-[acyl-carrier protein] => Acetoacetyl-[acp]. Acetyl-[acyl-carrier protein] + Malonyl-[acyl-carrier protein] <=> Acetoacetyl-[acp] + CO2 + Acyl-carrier protein (R04355, EC 2.3.1.179). Catalysed by 3-oxoacyl-[acyl-carrier-protein] synthase II: Taci_1095.
(2) Acetoacetyl-[acp] <=> (3R)-3-Hydroxybutanoyl-[acyl-carrier protein]. (3R)-3-Hydroxybutanoyl-[acyl-carrier protein] + NADP+ <=> Acetoacetyl-[acp] + NADPH + H+ (R04533, EC 1.1.1.100). Catalysed by 3-oxoacyl-[acyl-carrier protein] reductase: Taci_1097.
(3) (3R)-3-Hydroxybutanoyl-[acyl-carrier protein] <=> But-2-enoyl-[acyl-carrier protein]. (3R)-3-Hydroxybutanoyl-[acyl-carrier protein] <=> But-2-enoyl-[acyl-carrier protein] + H2O (R04428, EC 4.2.1.59). Catalysed by 3-hydroxyacyl-[acyl-carrier-protein] dehydratase: Taci_1291.
(4) But-2-enoyl-[acyl-carrier protein] <=> Butyryl-[acp]. Butyryl-[acp] + NAD+ <=> But-2-enoyl-[acyl-carrier protein] + NADH + H+ (R04429, EC 1.3.1.9). Catalysed by enoyl-[acyl-carrier protein] reductase II: Taci_1099.
(5) Butyryl-[acp] + Malonyl-[acyl-carrier protein] => 3-Oxohexanoyl-[acp]. Butyryl-[acp] + Malonyl-[acyl-carrier protein] <=> 3-Oxohexanoyl-[acp] + CO2 + Acyl-carrier protein (R04952, EC 2.3.1.179). Catalysed by 3-oxoacyl-[acyl-carrier-protein] synthase II: Taci_1095.
(6) 3-Oxohexanoyl-[acp] <=> (3R)-3-Hydroxyhexanoyl-[acyl-carrier protein]. (3R)-3-Hydroxyhexanoyl-[acyl-carrier protein] + NADP+ <=> 3-Oxohexanoyl-[acp] + NADPH + H+ (R04953, EC 1.1.1.100). Catalysed by 3-oxoacyl-[acyl-carrier protein] reductase: Taci_1097.
(7) (3R)-3-Hydroxyhexanoyl-[acyl-carrier protein] <=> trans-Hex-2-enoyl-[acp]. (3R)-3-Hydroxyhexanoyl-[acyl-carrier protein] <=> trans-Hex-2-enoyl-[acp] + H2O (R04954, EC 4.2.1.59). Catalysed by 3-hydroxyacyl-[acyl-carrier-protein] dehydratase: Taci_1291.
(8) trans-Hex-2-enoyl-[acp] <=> Hexanoyl-[acp]. Hexanoyl-[acp] + NAD+ <=> trans-Hex-2-enoyl-[acp] + NADH + H+ (R04955, EC 1.3.1.9). Catalysed by enoyl-[acyl-carrier protein] reductase II: Taci_1099.
(9) Hexanoyl-[acp] + Malonyl-[acyl-carrier protein] => 3-Oxooctanoyl-[acp]. Hexanoyl-[acp] + Malonyl-[acyl-carrier protein] <=> 3-Oxooctanoyl-[acp] + CO2 + Acyl-carrier protein (R04957, EC 2.3.1.179). Catalysed by 3-oxoacyl-[acyl-carrier-protein] synthase II: Taci_1095.
(10) 3-Oxooctanoyl-[acp] <=> (3R)-3-Hydroxyoctanoyl-[acyl-carrier protein]. (3R)-3-Hydroxyoctanoyl-[acyl-carrier protein] + NADP+ <=> 3-Oxooctanoyl-[acp] + NADPH + H+ (R04536, EC 1.1.1.100). Catalysed by 3-oxoacyl-[acyl-carrier protein] reductase: Taci_1097.
(11) (3R)-3-Hydroxyoctanoyl-[acyl-carrier protein] <=> trans-Oct-2-enoyl-[acp]. (3R)-3-Hydroxyoctanoyl-[acyl-carrier protein] <=> trans-Oct-2-enoyl-[acp] + H2O (R04537, EC 4.2.1.59). Catalysed by 3-hydroxyacyl-[acyl-carrier-protein] dehydratase: Taci_1291.
(12) trans-Oct-2-enoyl-[acp] <=> Octanoyl-[acp]. Octanoyl-[acp] + NAD+ <=> trans-Oct-2-enoyl-[acp] + NADH + H+ (R04958, EC 1.3.1.9). Catalysed by enoyl-[acyl-carrier protein] reductase II: Taci_1099.
(13) Octanoyl-[acp] + Malonyl-[acyl-carrier protein] => 3-Oxodecanoyl-[acp]. Octanoyl-[acp] + Malonyl-[acyl-carrier protein] <=> 3-Oxodecanoyl-[acp] + CO2 + Acyl-carrier protein (R04960, EC 2.3.1.179). Catalysed by 3-oxoacyl-[acyl-carrier-protein] synthase II: Taci_1095.
(14) 3-Oxodecanoyl-[acp] <=> (3R)-3-Hydroxydecanoyl-[acyl-carrier protein]. (3R)-3-Hydroxydecanoyl-[acyl-carrier protein] + NADP+ <=> 3-Oxodecanoyl-[acp] + NADPH (R04534, EC 1.1.1.100). Catalysed by 3-oxoacyl-[acyl-carrier protein] reductase: Taci_1097.
(15) (3R)-3-Hydroxydecanoyl-[acyl-carrier protein] <=> trans-Dec-2-enoyl-[acp]. (3R)-3-Hydroxydecanoyl-[acyl-carrier protein] <=> trans-Dec-2-enoyl-[acp] + H2O (R04535, EC 4.2.1.59). Catalysed by 3-hydroxyacyl-[acyl-carrier-protein] dehydratase: Taci_1291.
(16) trans-Dec-2-enoyl-[acp] <=> Decanoyl-[acp]. Decanoyl-[acp] + NAD+ <=> trans-Dec-2-enoyl-[acp] + NADH + H+ (R04961, EC 1.3.1.9). Catalysed by enoyl-[acyl-carrier protein] reductase II: Taci_1099.
(17) Decanoyl-[acp] + Malonyl-[acyl-carrier protein] => 3-Oxododecanoyl-[acp]. Decanoyl-[acp] + Malonyl-[acyl-carrier protein] <=> 3-Oxododecanoyl-[acp] + CO2 + Acyl-carrier protein (R04963, EC 2.3.1.179). Catalysed by 3-oxoacyl-[acyl-carrier-protein] synthase II: Taci_1095.
(18) 3-Oxododecanoyl-[acp] <=> (3R)-3-Hydroxydodecanoyl-[acyl-carrier protein]. (3R)-3-Hydroxydodecanoyl-[acyl-carrier protein] + NADP+ <=> 3-Oxododecanoyl-[acp] + NADPH + H+ (R04964, EC 1.1.1.100). Catalysed by 3-oxoacyl-[acyl-carrier protein] reductase: Taci_1097.
(19) (3R)-3-Hydroxydodecanoyl-[acyl-carrier protein] <=> trans-Dodec-2-enoyl-[acp]. (3R)-3-Hydroxydodecanoyl-[acyl-carrier protein] <=> trans-Dodec-2-enoyl-[acp] + H2O (R04965, EC 4.2.1.59). Catalysed by 3-hydroxyacyl-[acyl-carrier-protein] dehydratase: Taci_1291.
(20) trans-Dodec-2-enoyl-[acp] <=> Dodecanoyl-[acyl-carrier protein]. Dodecanoyl-[acyl-carrier protein] + NAD+ <=> trans-Dodec-2-enoyl-[acp] + NADH + H+ (R04724, EC 1.3.1.9). Catalysed by enoyl-[acyl-carrier protein] reductase II: Taci_1099.
(21) Dodecanoyl-[acyl-carrier protein] + Malonyl-[acyl-carrier protein] => 3-Oxotetradecanoyl-[acp]. Dodecanoyl-[acyl-carrier protein] + Malonyl-[acyl-carrier protein] <=> 3-Oxotetradecanoyl-[acp] + CO2 + Acyl-carrier protein (R04726, EC 2.3.1.179). Catalysed by 3-oxoacyl-[acyl-carrier-protein] synthase II: Taci_1095.
(22) 3-Oxotetradecanoyl-[acp] <=> (3R)-3-Hydroxytetradecanoyl-[acyl-carrier protein]. (3R)-3-Hydroxytetradecanoyl-[acyl-carrier protein] + NADP+ <=> 3-Oxotetradecanoyl-[acp] + NADPH + H+ (R04566, EC 1.1.1.100). Catalysed by 3-oxoacyl-[acyl-carrier protein] reductase: Taci_1097.
(23) (3R)-3-Hydroxytetradecanoyl-[acyl-carrier protein] <=> trans-Tetradec-2-enoyl-[acp]. (3R)-3-Hydroxytetradecanoyl-[acyl-carrier protein] <=> trans-Tetradec-2-enoyl-[acp] + H2O (R04568, EC 4.2.1.59). Catalysed by 3-hydroxyacyl-[acyl-carrier-protein] dehydratase: Taci_1291.
(24) trans-Tetradec-2-enoyl-[acp] <=> Tetradecanoyl-[acp]. Tetradecanoyl-[acp] + NAD+ <=> trans-Tetradec-2-enoyl-[acp] + NADH + H+ (R04966, EC 1.3.1.9). Catalysed by enoyl-[acyl-carrier protein] reductase II: Taci_1099.
(25) Tetradecanoyl-[acp] + Malonyl-[acyl-carrier protein] => 3-Oxohexadecanoyl-[acp]. Tetradecanoyl-[acp] + Malonyl-[acyl-carrier protein] <=> 3-Oxohexadecanoyl-[acp] + CO2 + Acyl-carrier protein (R04968, EC 2.3.1.179). Catalysed by 3-oxoacyl-[acyl-carrier-protein] synthase II: Taci_1095.
(26) 3-Oxohexadecanoyl-[acp] <=> (3R)-3-Hydroxypalmitoyl-[acyl-carrier protein]. (3R)-3-Hydroxypalmitoyl-[acyl-carrier protein] + NADP+ <=> 3-Oxohexadecanoyl-[acp] + NADPH + H+ (R04543, EC 1.1.1.100). Catalysed by 3-oxoacyl-[acyl-carrier protein] reductase: Taci_1097.
(27) (3R)-3-Hydroxypalmitoyl-[acyl-carrier protein] <=> trans-Hexadec-2-enoyl-[acp]. (3R)-3-Hydroxypalmitoyl-[acyl-carrier protein] <=> trans-Hexadec-2-enoyl-[acp] + H2O (R04544, EC 4.2.1.59). Catalysed by 3-hydroxyacyl-[acyl-carrier-protein] dehydratase: Taci_1291.
(28) trans-Hexadec-2-enoyl-[acp] <=> Hexadecanoyl-[acp]. Hexadecanoyl-[acp] + NAD+ <=> trans-Hexadec-2-enoyl-[acp] + NADH + H+ (R04969, EC 1.3.1.9). Catalysed by enoyl-[acyl-carrier protein] reductase II: Taci_1099.

## Fatty acid biosynthesis, initiation (module M00082, partly present)
(1) Acetyl-CoA <=> Malonyl-CoA. Reaction R00742. No gene is listed for this step.
(2) Malonyl-CoA => Malonyl-[acyl-carrier protein]. Malonyl-CoA + Acyl-carrier protein <=> CoA + Malonyl-[acyl-carrier protein] (R01626, EC 2.3.1.39). Catalysed by [acyl-carrier-protein] S-malonyltransferase: Taci_1098.
(3) From the substrate of step 1: Acetyl-CoA => Acetyl-[acyl-carrier protein]. Reaction R01624. No gene is listed for this step.
(4) Acetyl-[acyl-carrier protein] + Malonyl-[acyl-carrier protein] => Acetoacetyl-[acp]. Reaction R04355 (Taci_1095), as in step 1 of module M00083.
* Alternative to steps 3-4: Acetyl-CoA + Malonyl-[acyl-carrier protein] => Acetoacetyl-[acp]. Acetyl-CoA + Malonyl-[acyl-carrier protein] <=> Acetoacetyl-[acp] + CoA + CO2 (R10707, EC 2.3.1.180). Catalysed by 3-oxoacyl-[acyl-carrier-protein] synthase III: Taci_1100.

## Further reactions
* Hexadecanoic acid => Palmitoyl-CoA. ATP + Hexadecanoic acid + CoA <=> AMP + Palmitoyl-CoA + Diphosphate (R01280, EC 6.2.1.3). Catalysed by long-chain-fatty-acid---CoA ligase: Taci_0204, Taci_1674.
* Acyl-[acyl-carrier protein] + Malonyl-[acyl-carrier protein] => 3-Oxoacyl-[acyl-carrier protein]. Acyl-[acyl-carrier protein] + Malonyl-[acyl-carrier protein] <=> 3-Oxoacyl-[acyl-carrier protein] + CO2 + Acyl-carrier protein (R02768, EC 2.3.1.179). Catalysed by 3-oxoacyl-[acyl-carrier-protein] synthase II: Taci_1095.
* 3-Oxoacyl-[acyl-carrier protein] <=> (3R)-3-Hydroxyacyl-[acyl-carrier protein]. (3R)-3-Hydroxyacyl-[acyl-carrier protein] + NADP+ <=> 3-Oxoacyl-[acyl-carrier protein] + NADPH + H+ (R02767, EC 1.1.1.100). Catalysed by 3-oxoacyl-[acyl-carrier protein] reductase: Taci_1097.
* (3R)-3-Hydroxyacyl-[acyl-carrier protein] <=> trans-2,3-Dehydroacyl-[acyl-carrier protein]. (3R)-3-Hydroxyacyl-[acyl-carrier protein] <=> trans-2,3-Dehydroacyl-[acyl-carrier protein] + H2O (R10208, EC 4.2.1.59). Catalysed by 3-hydroxyacyl-[acyl-carrier-protein] dehydratase: Taci_1291.
* trans-2,3-Dehydroacyl-[acyl-carrier protein] <=> Acyl-[acyl-carrier protein]. Acyl-[acyl-carrier protein] + NAD+ <=> trans-2,3-Dehydroacyl-[acyl-carrier protein] + NADH + H+ (R01403, EC 1.3.1.9). Catalysed by enoyl-[acyl-carrier protein] reductase II: Taci_1099.
* Hexadecanoyl-[acp] + Malonyl-[acyl-carrier protein] => 3-Oxostearoyl-[acp]. Hexadecanoyl-[acp] + Malonyl-[acyl-carrier protein] <=> 3-Oxostearoyl-[acp] + Acyl-carrier protein + CO2 (R07762, EC 2.3.1.179). Catalysed by 3-oxoacyl-[acyl-carrier-protein] synthase II: Taci_1095.
* 3-Oxostearoyl-[acp] <=> (3R)-3-Hydroxyoctadecanoyl-[acyl-carrier protein]. 3-Oxostearoyl-[acp] + NADPH + H+ <=> (3R)-3-Hydroxyoctadecanoyl-[acyl-carrier protein] + NADP+ (R07763, EC 1.1.1.100). Catalysed by 3-oxoacyl-[acyl-carrier protein] reductase: Taci_1097.
* (3R)-3-Hydroxyoctadecanoyl-[acyl-carrier protein] <=> (2E)-Octadecenoyl-[acp]. (3R)-3-Hydroxyoctadecanoyl-[acyl-carrier protein] <=> (2E)-Octadecenoyl-[acp] + H2O (R07764, EC 2.3.1.-, 4.2.1.-). Catalysed by 3-hydroxyacyl-[acyl-carrier-protein] dehydratase: Taci_1291.
* (2E)-Octadecenoyl-[acp] <=> Octadecanoyl-[acyl-carrier protein]. (2E)-Octadecenoyl-[acp] + NADH + H+ <=> Octadecanoyl-[acyl-carrier protein] + NAD+ (R07765, EC 1.3.1.9). Catalysed by enoyl-[acyl-carrier protein] reductase II: Taci_1099.
* Long-chain fatty acid => Long-chain acyl-CoA. ATP + Long-chain fatty acid + CoA <=> AMP + Diphosphate + Long-chain acyl-CoA (R00390, EC 6.2.1.3). Catalysed by long-chain-fatty-acid---CoA ligase: Taci_0204, Taci_1674.

## Other genes on the map
* Taci_1096: acyl carrier protein [K02078]

## Modules complete in this genome
* beta-Oxidation, acyl-CoA synthesis (M00086)
* Fatty acid biosynthesis, elongation (M00083)
